One subsystem of AGORA2 Fusobacterium nucleatum subsp vincentii ATCC 49256, a genome-scale metabolic model of Fusobacterium nucleatum subsp vincentii ATCC 49256, version 2.01: 16 reactions and 22 genes.

- CDPglucose -> CDP-4-dehydro-6-deoxy-D-glucose + H2O in the cytosol. CDPglucose 4,6-hydro-lyase (EC 4.2.1.45), encoded by Fusobacterium_nucleatum_subsp_vincentii_ATCC_49256.RAST.CDS.681.
- N-Acetyl-D-glucosamine 1-phosphate + H+ + UTP -> Diphosphate + UDP-N-acetyl-alpha-D-glucosamine(2-) in the cytosol. UDP-N-Acetylglucosamine Diphosphorylase (EC 2.7.7.23), encoded by Fusobacterium_nucleatum_subsp_vincentii_ATCC_49256.RAST.CDS.1002 and Fusobacterium_nucleatum_subsp_vincentii_ATCC_49256.RAST.CDS.1002.
- UDP-N-acetyl-alpha-D-glucosamine(2-) <-> UDP-N-acetyl-D-mannosamine in the cytosol. UDP-N-acetylglucosamine 2-epimerase (EC 5.1.3.14), encoded by Fusobacterium_nucleatum_subsp_vincentii_ATCC_49256.RAST.CDS.689.
- H2O + UDP-N-acetyl-alpha-D-glucosamine(2-) <-> N-acetyl-D-mannosamine + H+ + UDP in the cytosol. UDP-N-acetyl-D-glucosamine 2-epimerase (Hydrolysis) (EC 3.2.1.183, 5.1.3.14, 5.1.3.7), encoded by Fusobacterium_nucleatum_subsp_vincentii_ATCC_49256.RAST.CDS.689.
- N-acetyl-D-mannosamine + H2O + Phosphoenolpyruvate -> N-acetylneuraminate + phosphate in the cytosol. N-acetylneuraminate synthase (EC 2.5.1.56, 4.1.3.19), encoded by Fusobacterium_nucleatum_subsp_vincentii_ATCC_49256.RAST.CDS.691 or Fusobacterium_nucleatum_subsp_vincentii_ATCC_49256.RAST.CDS.692.
- N-acetylneuraminate -> N-acetyl-D-mannosamine + Pyruvate in the cytosol. N-Acetylneuraminate lyase (EC 4.1.3.3), encoded by Fusobacterium_nucleatum_subsp_vincentii_ATCC_49256.RAST.CDS.354.
- N-acetyl-D-mannosamine + ATP -> N-acetyl-D-mannosamine 6-phosphate(2-) + ADP + H+ in the cytosol. N-Acetyl-D-Mannosamine Kinase (EC 2.7.1.60), encoded by Fusobacterium_nucleatum_subsp_vincentii_ATCC_49256.RAST.CDS.353.
- N-acetyl-D-mannosamine 6-phosphate(2-) <-> N-acetyl-D-glucosamine 6-phosphate(2-) in the cytosol. N-acetylmannosamine 6-phosphate epimerase (EC 5.1.3.9), encoded by Fusobacterium_nucleatum_subsp_vincentii_ATCC_49256.RAST.CDS.355.
- N-acetyl-D-glucosamine 6-phosphate(2-) + H2O -> Acetate + D-Glucosamine 6-phosphate in the cytosol. N-Acetylglucosamine-6-Phosphate Deacetylase (EC 3.5.1.25), encoded by Fusobacterium_nucleatum_subsp_vincentii_ATCC_49256.RAST.CDS.1577 or Fusobacterium_nucleatum_subsp_vincentii_ATCC_49256.RAST.CDS.2248 or Fusobacterium_nucleatum_subsp_vincentii_ATCC_49256.RAST.CDS.2249.
- D-Glucosamine 6-phosphate + H2O -> D-Fructose 6-phosphate + Ammonium in the cytosol. Glucosamine-6-Phosphate Deaminase (EC 3.5.99.6), encoded by Fusobacterium_nucleatum_subsp_vincentii_ATCC_49256.RAST.CDS.2333.
- D-Fructose 6-phosphate + L-glutamine -> D-Glucosamine 6-phosphate + L-glutamate in the cytosol. Glutamine-Fructose-6-Phosphate Transaminase (EC 2.6.1.16), encoded by Fusobacterium_nucleatum_subsp_vincentii_ATCC_49256.RAST.CDS.1795 or Fusobacterium_nucleatum_subsp_vincentii_ATCC_49256.RAST.CDS.2234.
- N-acetylneuraminate + CTP -> CMP-N-acetyl-beta-neuraminate(2-) + Diphosphate in the cytosol. CMP Sialic Acid Synthase (EC 2.7.7.43), encoded by Fusobacterium_nucleatum_subsp_vincentii_ATCC_49256.RAST.CDS.693 or Fusobacterium_nucleatum_subsp_vincentii_ATCC_49256.RAST.CDS.690.
- UDP-N-acetyl-alpha-D-glucosamine(2-) <-> UDP-N-acetyl-D-galactosamine(2-) in the cytosol. UDP-N-Acetylglucosamine 4-Epimerase (EC 5.1.3.7), encoded by Fusobacterium_nucleatum_subsp_vincentii_ATCC_49256.RAST.CDS.678 or Fusobacterium_nucleatum_subsp_vincentii_ATCC_49256.RAST.CDS.594 or Fusobacterium_nucleatum_subsp_vincentii_ATCC_49256.RAST.CDS.2265.
- (R)-3-Hydroxytetradecanoyl-[acyl-carrier protein] + UDP-N-acetyl-alpha-D-glucosamine(2-) <-> acyl carrier protein + UDP-3-O-(3-hydroxytetradecanoyl)-N-acetylglucosamine in the cytosol. UDP-N-acetylglucosamine acyltransferase (EC 2.3.1.129), encoded by Fusobacterium_nucleatum_subsp_vincentii_ATCC_49256.RAST.CDS.1964.
- Phosphoenolpyruvate + UDP-N-acetyl-alpha-D-glucosamine(2-) <-> phosphate + UDP-N-acetyl-3-O-(1-carboxyvinyl)-D-glucosamine in the cytosol. UDP-N-acetylglucosamine 1-carboxyvinyltransferase (EC 2.5.1.7), encoded by Fusobacterium_nucleatum_subsp_vincentii_ATCC_49256.RAST.CDS.1155.
- UDP-D-galactose(2-) -> UDP-D-galacto-1,4-furanose in the cytosol. UDPgalactopyranose mutase (EC 5.4.99.9), encoded by Fusobacterium_nucleatum_subsp_vincentii_ATCC_49256.RAST.CDS.688.

Subsystem: Aminosugar metabolism